pyridoxal 5'-phosphate salvage I

Organism: Boechera stricta
Source: BstrictaCyc enzyme list, placed on PMN pathways by enzyme name (computationally predicted pathway/genome database)

Reactions in order:
1. H+ + NADPH + pyridoxal <=> NADP+ + pyridoxine (EC 1.1.1.65; PYRIDOXINE-4-DEHYDROGENASE-RXN)
   enzyme: pyridoxine 4-dehydrogenase, encoded by Bostr.27991s0159, Bostr.25219s0290, Bostr.26833s0923
2. ATP + pyridoxine => H+ + ADP + pyridoxine 5'-phosphate (EC 2.7.1.35; PNKIN-RXN)
   no enzyme is linked to this step in the database
3. dioxygen + pyridoxine 5'-phosphate => hydrogen peroxide + pyridoxal 5'-phosphate (EC 1.4.3.5; PNPOXI-RXN)
   enzyme: pyridoxine 5'-phosphate oxidase, encoded by Bostr.15774s0134, Bostr.25993s0107
4. ATP + pyridoxamine => H+ + ADP + pyridoxamine 5'-phosphate (EC 2.7.1.35; PYRAMKIN-RXN)
   no enzyme is linked to this step in the database
5. dioxygen + H2O + pyridoxamine 5'-phosphate => ammonium + hydrogen peroxide + pyridoxal 5'-phosphate (EC 1.4.3.5; PMPOXI-RXN)
   enzyme: pyridoxamine 5'-phosphate oxidase, encoded by Bostr.15774s0134, Bostr.25993s0107
6. pyridoxal + ATP => pyridoxal 5'-phosphate + H+ + ADP (EC 2.7.1.35; PYRIDOXKIN-RXN)
   enzyme: pyridoxal kinase, encoded by Bostr.9638s0107

Genes (6): Bostr.27991s0159, Bostr.25219s0290, Bostr.26833s0923, Bostr.15774s0134, Bostr.25993s0107, Bostr.9638s0107

Identifier: PLPSAL-PWY
Synonyms: vitamin B6 salvage I
Pathway class: Vitamin B6 Biosynthesis
Evidence in the reference record: experimental

Summary (from the reference record of this pathway):
General background: Vitamin B6 (VB6) exists in various forms such as the vitamers pyridoxal, pyridoxine and pyridoxamine from which the corresponding phosphorylated derivatives are formed. The active form of vitamin B6, i.e. pyridoxal 5'-phosphate (PLP) is metabolized via two pathways, the de novo biosynthetic pathway and the salvage pathway (this pathway) [PMID 16157873] [PMID 17512961]. VB6 is of essential importance for the survival of any organism as it acts as coenzyme for many enzymes (e.g. transaminases, decarboxylases, dehydratases, racemases) involved in the metabolism of amino acids [PMID 2192609]. In addition, VB6 has been shown to possess a perceived anti-oxidative property which biological significance however remains to be determined [PMID 10687384]. Animals do not have the metabolic ability to biosynthesize VB6 and have to intake the vitamin in their diet. It has been a subject of research to evaluate the evolution of the biosynthesis of vitamin B6 and derivatives in eubacteria, archaebacteria, and eukaryotes indicating the dynamic nature of this pathway, retention of enzymes/reactions involved in the interconversion of a range of vitamers [PMID 10024608] and the resulting differentiation of heterotrophy among the various species [PMID 15483325]. About the pathway: The pyridoxal 5'-phosphate salvage pathway comprises two main reactions catalyzed by pyridoxal kinase (PK) and pyridoxine 5'-phosphate oxidase (PPOX). The former enzyme catalyzes the transfer of a phosphate group from ATP to the 5-hydroxyl group of the B6 vitamers pyridoxal, pyridoxine and pyridoxamine, hence creating either the final pyridoxal 5'-phosphate (PLP) or the phosphorylated intermediates of pyridoxine and pyridoxamine. The enzyme has been isolated from and partially characterized in Arabidopsis thaliana being shown a close similarity to the structure of the mammalian counterpart enzyme [PMID 12244454]. In addition, pyridoxal kinase from Arabidopsis also was shown to contribute to the regulation of Na(+) and K(+) homeostasis [PMID 11910005] and root hair development in Arabidopsis [PMID 12068103]. The 5'-phosphorylated intermediates of pyridoxine and pyridoxamine are substrates for the bifunctional pyridoxine (pyridoxamine) 5'-phosphate oxidase (PPOX) catalyzing their oxidative conversion to pyridoxal 5'-phosphate (PLP). Two isoforms of this enzyme had been partially purified and characterized from wheat expressing different preferences for either pyridoxine 5'- phosphate alone or for both pyridoxine and pyridoxamine 5'-phosphate [PMID 7138019]. The gene encoding PPOX has also been cloned from Arabidopsis, recombinant expressed and partially characterized. In contrary to pyridoxal kinase (PK) predicted to be a cytosolic protein [PMID 12068103] the gene encoding pyridoxine (pyridoxamine) 5'-phosphate oxidase carries a N-terminal plastidial targeting signal [PMID 17224143].
